Pathway: Arginine biosynthesis - Companilactobacillus futsaii
KEGG pathway lft00220
Organism: Companilactobacillus futsaii (Prokaryotes > Bacteria > Bacilli > Companilactobacillus)
Derived from the reference map by orthology, which does not show that the pathway is active here.
Class: Metabolism > Amino acid metabolism

## Ornithine biosynthesis, glutamate => ornithine (module M00028, complete in this genome)
Step 1: L-Glutamate => N-Acetyl-L-glutamate. Acetyl-CoA + L-Glutamate <=> CoA + N-Acetyl-L-glutamate (R00259, EC 2.3.1.1). Catalysed by glutamate N-acetyltransferase / amino-acid N-acetyltransferase: argJ (FG051_11680).
Step 2: N-Acetyl-L-glutamate => N-Acetyl-L-glutamate 5-phosphate. ATP + N-Acetyl-L-glutamate <=> ADP + N-Acetyl-L-glutamate 5-phosphate (R02649, EC 2.7.2.8). Catalysed by acetylglutamate kinase: argB (FG051_11675).
Step 3: N-Acetyl-L-glutamate 5-phosphate => N-Acetyl-L-glutamate 5-semialdehyde. N-Acetyl-L-glutamate 5-semialdehyde + Orthophosphate + NADP+ <=> N-Acetyl-L-glutamate 5-phosphate + NADPH + H+ (R03443, EC 1.2.1.38). Catalysed by N-acetyl-gamma-glutamyl-phosphate reductase: FG051_11685.
Step 4: N-Acetyl-L-glutamate 5-semialdehyde => N-Acetylornithine. N-Acetylornithine + 2-Oxoglutarate <=> N-Acetyl-L-glutamate 5-semialdehyde + L-Glutamate (R02283, EC 2.6.1.11). Catalysed by acetylornithine/N-succinyldiaminopimelate aminotransferase: FG051_11670.
Step 5: N-Acetylornithine <=> L-Ornithine. N-Acetylornithine + L-Glutamate <=> L-Ornithine + N-Acetyl-L-glutamate (R02282, EC 2.3.1.35). Catalysed by glutamate N-acetyltransferase / amino-acid N-acetyltransferase: argJ.

## Arginine biosynthesis, ornithine => arginine (module M00844, complete in this genome)
Step 1: Carbamoyl phosphate + L-Ornithine => L-Citrulline. Carbamoyl phosphate + L-Ornithine <=> Orthophosphate + L-Citrulline (R01398, EC 2.1.3.3). Catalysed by ornithine carbamoyltransferase: argF (FG051_04435).
Step 2: L-Citrulline + L-Aspartate => N-(L-Arginino)succinate. ATP + L-Citrulline + L-Aspartate <=> AMP + Diphosphate + N-(L-Arginino)succinate (R01954, EC 6.3.4.5). Catalysed by argininosuccinate synthase: FG051_01180.
Step 3: N-(L-Arginino)succinate => L-Arginine + Fumarate. N-(L-Arginino)succinate <=> Fumarate + L-Arginine (R01086, EC 4.3.2.1). Catalysed by argininosuccinate lyase: argH (FG051_01185).

## Ornithine-ammonia cycle (module M00978, partly present)
Step 1: Ammonia => L-Glutamine. ATP + L-Glutamate + Ammonia <=> ADP + Orthophosphate + L-Glutamine (R00253, EC 6.3.1.2). Catalysed by glutamine synthetase: glnA (FG051_04165).
Step 2: L-Glutamine => Carbamoyl phosphate. 2 ATP + L-Glutamine + HCO3- + H2O <=> 2 ADP + Orthophosphate + L-Glutamate + Carbamoyl phosphate (R00575, EC 6.3.5.5). Catalysed by carbamoyl-phosphate synthase large subunit: carB (FG051_01030), FG051_06330; carbamoyl-phosphate synthase small subunit: FG051_01025, FG051_06325.
Step 3: Carbamoyl phosphate => L-Citrulline. Reaction R01398 (argF), as in step 1 of module M00844.
Step 4: L-Citrulline => N-(L-Arginino)succinate. Reaction R01954 (FG051_01180), as in step 2 of module M00844.
Step 5: N-(L-Arginino)succinate => L-Arginine. Reaction R01086 (argH), as in step 3 of module M00844.
Step 6: L-Arginine => CO2 + Ammonia. Reaction R13308. No gene is listed for this step.

## Further reactions
- L-Arginine => L-Ornithine + Urea. L-Arginine + H2O <=> L-Ornithine + Urea (R00551, EC 3.5.3.1). Catalysed by arginase: FG051_02760.
- Ammonia <=> Carbamoyl phosphate. ATP + Ammonia + HCO3- <=> ADP + Carbamoyl phosphate + H2O (R00150, EC 2.7.2.2). Catalysed by carbamate kinase: arcC (FG051_04450).
- L-Glutamate <=> Ammonia. L-Glutamate + NADP+ + H2O <=> 2-Oxoglutarate + Ammonia + NADPH + H+ (R00248, EC 1.4.1.4). Catalysed by glutamate dehydrogenase (NADP+): FG051_08740.
- L-Arginine <=> L-Citrulline. L-Arginine + H2O <=> L-Citrulline + Ammonia (R00552, EC 3.5.3.6). Catalysed by arginine deiminase: arcA (FG051_04430).
- L-Glutamine => Ammonia. L-Glutamine + H2O <=> L-Glutamate + Ammonia (R00256, EC 3.5.1.2, 6.3.5.5). Catalysed by carbamoyl-phosphate synthase large subunit: carB, FG051_06330; carbamoyl-phosphate synthase small subunit: FG051_01025, FG051_06325; phosphoribosylformylglycinamidine synthase subunit PurQ / glutaminase: purQ (FG051_05110).

## Modules complete in this genome
- Ornithine biosynthesis, glutamate => ornithine (M00028)
- Arginine biosynthesis, ornithine => arginine (M00844)
